Steroid degradation - Plesiomonas shigelloides
KEGG pathway pshi00984
Organism: Plesiomonas shigelloides (Prokaryotes > Bacteria > Enterobacteria > Plesiomonas)
Derived from the reference map by orthology, which does not show that the pathway is active here.
Only part of this genome's gene assignments is listed here.
Class: Metabolism > Xenobiotics biodegradation and metabolism

Reactions:
- 3-[(3aS,4S,5R,7aS)-5-Hydroxy-7a-methyl-1-oxooctahydro-1H-inden-4-yl]-3-oxopropanoyl-CoA => Acetyl-CoA + (3aS,4S,5R,7aS)-5-Hydroxy-7a-methyl-1-oxooctahydro-1H-indene-4-carboxyl-CoA. 3-[(3aS,4S,5R,7aS)-5-Hydroxy-7a-methyl-1-oxooctahydro-1H-inden-4-yl]-3-oxopropanoyl-CoA + CoA <=> (3aS,4S,5R,7aS)-5-Hydroxy-7a-methyl-1-oxooctahydro-1H-indene-4-carboxyl-CoA + Acetyl-CoA (R13479, EC 2.3.1.16). Catalysed by acetyl-CoA acyltransferase: fadI (SAMEA2665130_0901), fadA (SAMEA2665130_3049).
- 9-Carboxy-6-methyl-3,7-dioxononanoyl-CoA => Acetyl-CoA + 7-Carboxy-4-methyl-5-oxoheptanoyl-CoA. 9-Carboxy-6-methyl-3,7-dioxononanoyl-CoA + CoA <=> 7-Carboxy-4-methyl-5-oxoheptanoyl-CoA + Acetyl-CoA (R13483, EC 2.3.1.16). Catalysed by acetyl-CoA acyltransferase: fadI, fadA.
- 3,24-Dioxocholest-4-en-26-oyl-CoA => Propanoyl-CoA + 3-Oxochol-4-en-24-oyl-CoA. 3,24-Dioxocholest-4-en-26-oyl-CoA + CoA <=> 3-Oxochol-4-en-24-oyl-CoA + Propanoyl-CoA (R13467, EC 2.3.1.16). Catalysed by acetyl-CoA acyltransferase: fadI, fadA.
- 3,22-Dioxochol-4-en-24-oyl-CoA => Acetyl-CoA + 3-Oxopregnene-20-carboxyl-CoA. 3,22-Dioxochol-4-en-24-oyl-CoA + CoA <=> 3-Oxopregnene-20-carboxyl-CoA + Acetyl-CoA (R13471, EC 2.3.1.16). Catalysed by acetyl-CoA acyltransferase: fadI, fadA.
